Protein homeostasis > ubiquitin-proteasome system > ubiquitin-fold protein conjugation > RING E3 ubiquitin ligase activities > RING-HC-class > E3 ubiquitin ligase *(BRG)
Solanum tuberosum, MapMan bin assignment (Mercator4 v7, UniTato)

Identifier: 19.2.2.8.2.10
Parent bin: Protein homeostasis > ubiquitin-proteasome system > ubiquitin-fold protein conjugation > RING E3 ubiquitin ligase activities > RING-HC-class

Genes assigned to this bin (2):
- Soltu.DM.02G012120
- Soltu.DM.02G003440
